One subsystem of Path2Models BMID000000142146, a genome-scale metabolic model of Thiomonas sp. (strain 3As): 1 reaction and 1 gene.
The model assigns no subsystems; reactions are grouped by the KEGG pathway of their KEGG reaction, so a group may be only a fragment of its pathway. Arrows are two-way because the pipeline did not curate directions.

1. R03966, EC 5.3.2.-, 5.3.2.6
   (3E)-2-oxohex-3-enedioate <=> (3E)-2-oxohex-3-enedioate  (intracellular)
   Genes: THI_RS15765

Subsystem: Dioxin degradation